Protein homeostasis > ubiquitin-proteasome system > ubiquitin-fold protein conjugation > SUMO conjugation (sumoylation) > SUMO conjugation E2 enzyme (SCE1)
Avicennia marina, MapMan bin assignment (PLAZA 5.0)

Identifier: 19.2.2.2.3
Parent bin: Protein homeostasis > ubiquitin-proteasome system > ubiquitin-fold protein conjugation > SUMO conjugation (sumoylation)

Genes assigned to this bin (4):
MSTRG.1062 MSTRG.15377 MSTRG.23727 MSTRG.3437
